A KEGG organism pathway
Organism: Ochotona curzoniae (black-lipped pika) (Eukaryotes > Animals > Mammals > Lagomorpha)
The steps and any description are KEGG's general ones. This genome's genes are matched to them by orthology.

## Genes
- GLE1 (121144667): nucleoporin GLE1 isoform X1 [K18723]
- NUP214 (121145099): nuclear pore complex protein Nup214 isoform X1 [K14317]
- NUP98 (121145486): nuclear pore complex protein Nup98-Nup96 isoform X1 [K14297]
- NUP42 (121145839): nucleoporin NUP42 isoform X1 [K14321]
- NUP43 (121146137): nucleoporin Nup43 [K14305]
- 121146263: NTF2-related export protein 2-like [K14285]
- TMEM33 (121146423): transmembrane protein 33 isoform X1 [K20724]
- THOC3 (121146906): THO complex subunit 3 [K12880]
- NUP54 (121147157): nucleoporin p54 isoform X1 [K14308]
- NUP153 (121147823): nuclear pore complex protein Nup153 isoform X1 [K14296]
- 121148101: small ubiquitin-related modifier [K12160]
- 121148110: protein mago nashi homolog [K12877]
- UPF2 (121148125): regulator of nonsense transcripts 2 isoform X1 [K14327]
- AHCTF1 (121148144): protein ELYS isoform X1 [K25129]
- IPO4 (121148577): importin-4 isoform X1 [K20221]
- PNN (121148672): pinin [K13114]
- SNUPN (121148815): snurportin-1 [K13151]
- PHAX (121149101): phosphorylated adapter RNA export protein [K14291]
- ACIN1 (121149352): apoptotic chromatin condensation inducer in the nucleus isoform X1 [K12875]
- XPO7 (121150408): exportin-7 isoform X1 [K18460]
- NUP35 (121150710): nucleoporin NUP35 [K14313]
- IPO8 (121151043): importin-8 isoform X1 [K18755]
- 121151443: nuclear envelope pore membrane protein POM 121C-like isoform X1 [K14316]
- XPO6 (121151590): exportin-6 isoform X1 [K25204]
- 121151734: THO complex subunit 6 homolog isoform X1 [K13175]
- 121151759: RNA-binding protein with serine-rich domain 1 isoform X1 [K14325]
- UBE2I (121151795): SUMO-conjugating enzyme UBC9 [K10577]
- THOC1 (121152128): THO complex subunit 1 [K12878]
- KPNA6 (121152191): importin subunit alpha-7 [K15042]
- IPO13 (121152319): importin-13 [K25202]
- KPNA4 (121152698): importin subunit alpha-3 [K23583]
- NMD3 (121152701): 60S ribosomal export protein NMD3 [K07562]
- RANBP2 (121153070): E3 SUMO-protein ligase RanBP2 isoform X1 [K12172; EC 2.3.2.-]
- RANBP17 (121153989): ran-binding protein 17 isoform X1 [K24115]
- NUP155 (121154485): nuclear pore complex protein Nup155 isoform X1 [K14312]
- IPO11 (121154572): importin-11 [K25201]
- NUP62 (121154896): nuclear pore glycoprotein p62 isoform X1 [K14306]
- NDC1 (121155266): nucleoporin NDC1 isoform X1 [K14315]
- MAGOH (121155270): protein mago nashi homolog [K12877]
- SRRM1 (121156042): serine/arginine repetitive matrix protein 1 isoform X1 [K13171]
- NUP58 (121156259): nucleoporin p58/p45 isoform X1 [K14307]
- NUP160 (121156474): nuclear pore complex protein Nup160 [K14303]
- KPNA7 (121156622): importin subunit alpha-8 [K15043]
- CSE1L (121157275): exportin-2 [K18423]
- NXT1 (121157471): NTF2-related export protein 1 [K14285]
- NXF1 (121157611): nuclear RNA export factor 1 [K14284]
- NUP107 (121157674): nuclear pore complex protein Nup107 [K14301]
- 121157924: ATP-dependent RNA helicase DDX19B isoform X1 [K18655; EC 5.6.2.7]
- 121157925: ATP-dependent RNA helicase DDX19A isoform X1 [K18655; EC 5.6.2.7]
- XPOT (121157969): exportin-T [K14288]
- NUP93 (121158067): nuclear pore complex protein Nup93 [K14309]
- XPO5 (121158604): exportin-5 [K14289]
- EEF1A1 (121158709): elongation factor 1-alpha 1 [K03231]
- 121158745: LOW QUALITY PROTEIN: elongation factor 1-alpha 1-like [K03231]
- PYM1 (121159025): partner of Y14 and mago isoform X1 [K14294]
- NUP37 (121159378): nucleoporin Nup37 [K14302]
- SUMO1 (121159407): small ubiquitin-related modifier 1 [K12160]
- TPR (121159911): nucleoprotein TPR isoform X1 [K09291]
- IPO9 (121159942): importin-9 isoform X1 [K20224]
- TNPO1 (121160384): transportin-1 isoform X1 [K18752]
- UPF1 (121160510): regulator of nonsense transcripts 1 isoform X1 [K14326; EC 5.6.2.5, 5.6.2.3]
- RANGAP1 (121160672): ran GTPase-activating protein 1 [K14319]
- SUMO3 (121160712): small ubiquitin-related modifier 3 isoform X1 [K12160]
- RAN (121160828): GTP-binding nuclear protein Ran isoform X1 [K07936]
- NUP50 (121161066): nuclear pore complex protein Nup50 [K14295]
- NUP133 (121161598): nuclear pore complex protein Nup133 isoform X1 [K14300]
- EEF1A2 (121161639): elongation factor 1-alpha 2 [K03231]
- RAE1 (121161663): mRNA export factor [K14298]
- XPO4 (121161752): exportin-4 isoform X1 [K25203]
- SAP18 (121161754): histone deacetylase complex subunit SAP18 [K14324]
- DDX39B (121161950): spliceosome RNA helicase DDX39B [K12812; EC 5.6.2.7]
- IPO7 (121162233): importin-7 [K20223]
- AAAS (121162274): aladin isoform X1 [K14320]
- ALYREF (121162450): THO complex subunit 4 [K12881]
- KPNA2 (121162497): importin subunit alpha-1 [K15043]
- NUP85 (121162578): nuclear pore complex protein Nup85 isoform X1 [K14304]
- SUMO2 (121162581): small ubiquitin-related modifier 2 isoform X1 [K12160]
- EIF4A3 (121162642): eukaryotic initiation factor 4A-III [K13025; EC 5.6.2.7]
- TNPO2 (121163134): transportin-2 isoform X1 [K18727]
- UPF3A (121163557): regulator of nonsense transcripts 3A isoform X1 [K14328]
- IPO5 (121163606): importin-5 isoform X1 [K20222]
- KPNA3 (121163711): importin subunit alpha-4 [K23583]
- 121165001: LOW QUALITY PROTEIN: nuclear envelope pore membrane protein POM 121-like [K14316]
- XPO1 (121165012): exportin-1 isoform X1 [K14290]
- NUP210 (121165599): nuclear pore membrane glycoprotein 210 [K14314]
- THOC7 (121165824): THO complex subunit 7 homolog [K13176]
- SEH1L (121165866): nucleoporin SEH1 isoform X1 [K14299]
- SEC13 (121166103): protein SEC13 homolog [K14004]
- 121166695: importin-11 [K25201]
- 121166817: spliceosome RNA helicase DDX39B [K12812; EC 5.6.2.7]
- 121167527: phosphorylated adapter RNA export protein [K14291]
- 121167859: RNA-binding protein with serine-rich domain 1 isoform X1 [K14325]
- 121167903: THO complex subunit 6 homolog isoform X1 [K13175]
- 121167990: nuclear envelope pore membrane protein POM 121C-like isoform X1 [K14316]
- 121168105: small ubiquitin-related modifier [K12160]
- NUP210L (121168646): nuclear pore membrane glycoprotein 210-like isoform X1 [K14314]
- RBM8A (121168662): RNA-binding protein 8A isoform X1 [K12876]
- 121169072: nuclear RNA export factor 2-like [K14284]
- 121169073: nuclear RNA export factor 1-like [K14284]
- 121169076: nuclear RNA export factor 2-like [K14284]
- 121169077: nuclear RNA export factor 2-like [K14284]
- NXF5 (121169082): nuclear RNA export factor 5 [K14284]
- UPF3B (121169189): regulator of nonsense transcripts 3B isoform X1 [K14328]
- NXT2 (121169388): NTF2-related export protein 2 isoform X1 [K14285]
- THOC2 (121169419): THO complex subunit 2 isoform X1 [K12879]
- NUP62CL (121169508): nucleoporin-62 C-terminal-like protein [K14306]
- CASC3 (121169814): protein CASC3 [K14323]
- NUP88 (121170353): nuclear pore complex protein Nup88 isoform X1 [K14318]
- KPNB1 (121170464): importin subunit beta-1 [K14293]
- NUP205 (121170771): nuclear pore complex protein Nup205 [K14310]
- TNPO3 (121170959): transportin-3 isoform X1 [K15436]
- SENP2 (121171146): sentrin-specific protease 2 isoform X1 [K03345; EC 3.4.22.68]
- NCBP2 (121171273): nuclear cap-binding protein subunit 2 isoform X1 [K12883]
- KPNA1 (121171366): importin subunit alpha-5 isoform X1 [K23940]
- THOC5 (121171931): THO complex subunit 5 homolog isoform X1 [K13174]
- 121172018: THO complex subunit 7 homolog [K13176]
- NUP188 (121172425): nucleoporin NUP188 [K14311]
- NCBP1 (121172528): nuclear cap-binding protein subunit 1 isoform X1 [K12882]

Name of this pathway: Nucleocytoplasmic transport - Ochotona curzoniae (black-lipped pika)
KEGG pathway ocz03013
Class: Genetic Information Processing > Translation

The exchange of molecules between the nucleus and cytoplasm is mediated through nuclear pore complexes (NPCs) embedded in the nuclear envelope. The NPC is composed of highly conserved, distinct structural modules: the inner pore ring, the cytoplasmic and nuclear rings as well as the cytoplasmic filaments and the nuclear basket. Nuclear transport receptors (e.g. importins and exportins) mediate translocation of cargos through the NPC. Cargo proteins harbouring a nuclear export signal (NES) bind to exportins and Ran-GTP to form an export complex in the nucleoplasm. Nuclear export of bulk mRNA is provided by the non-karyopherin transport proteins TAP-p15 in a Ran-GTP-independent manner. Several EJC factors are known to function in mRNA export.

## Related pathways
- mRNA surveillance pathway
